Ubiquinone biosynthesis in Hankyongella ginsenosidimutans

Class: Cofactor biosynthesis. Proteins placed by automatic annotation (unreviewed entries).

Member: 2-methoxy-6-polyprenyl-1,4-benzoquinol methylase (EC 2.1.1.201); demethylmenaquinone methyltransferase (EC 2.1.1.163). Genes: ubiE (E6W36_03850, A0A4D7C8M8)
  a 2-methoxy-6-(all-trans-polyprenyl)benzene-1,4-diol + S-adenosyl-L-methionine = a 5-methoxy-2-methyl-3-(all-trans-polyprenyl)benzene-1,4-diol + S-adenosyl-L-homocysteine + H(+) [RHEA:28286]
  a 2-demethylmenaquinol + S-adenosyl-L-methionine = a menaquinol + S-adenosyl-L-homocysteine + H(+) [RHEA:42640]
Member: 3-demethylubiquinol 3-O-methyltransferase (EC 2.1.1.64); 2-polyprenyl-6-hydroxyphenol methylase (EC 2.1.1.222). Genes: ubiG (E6W36_12140, A0A4D7BX61)
  a 3-demethylubiquinol + S-adenosyl-L-methionine = a ubiquinol + S-adenosyl-L-homocysteine + H(+) [RHEA:44380]
  a 3-(all-trans-polyprenyl)benzene-1,2-diol + S-adenosyl-L-methionine = a 2-methoxy-6-(all-trans-polyprenyl)phenol + S-adenosyl-L-homocysteine + H(+) [RHEA:31411]
Other members. Genes: E6W36_06845 (A0A4D7CBC7)
